Chlamydomonas reinhardtii: enzymatic reactions outside pathways, EC 5.1

Source: ChlamyCyc

Reactions:
- (S)-3-hydroxybutanoyl-CoA <=> (3R)-3-hydroxybutanoyl-CoA (EC 5.1.2.3; 5.1.2.3-RXN)
   enzyme: 3-hydroxybutyryl-CoA epimerase, encoded by Cre16.g695050; evidence: computational
- (R)-NADPHX => (S)-NADPHX (EC 5.1.99.6; RXN-13142)
   enzyme: NADPHX epimerase, encoded by Cre08.g378200; evidence: computational
- α-D-mannopyranose 6-phosphate <=> β-D-mannopyranose 6-phosphate (EC 5.1.3; RXN-14815; spontaneous)
   enzyme: D-mannose 6-phosphate 1-epimerase, encoded by Cre07.g347100, Cre16.g677450; evidence: computational
- α-D-galactose 6-phosphate <=> β-D-galactose 6-phosphate (EC 5.1.3; RXN-14816; spontaneous)
   enzyme: D-galactose 6-phosphate 1-epimerase, encoded by Cre07.g347100, Cre16.g677450; evidence: computational
- L-proline <=> D-proline (EC 5.1.1.4; PROLINE-RACEMASE-RXN)
   enzyme: proline racemase, encoded by Cre12.g522600; evidence: computational
- α-D-glucopyranose <=> β-D-glucopyranose (EC 5.1.3.3; ALDOSE-1-EPIMERASE-RXN; spontaneous)
   enzyme: aldose 1-epimerase, encoded by Cre06.g262050; evidence: computational
- 7,8-dihydroneopterin <=> 7,8-dihydromonapterin (EC 5.1.99.8; RXN-10856)
   enzyme: dihydroneopterin epimerase, encoded by Cre02.g097450; evidence: computational
- L-serine => D-serine (EC 5.1.1.18; 5.1.1.18-RXN)
   enzyme: serine racemase, encoded by Cre06.g278101; evidence: computational
